# Tryptophan metabolism - Acinetobacter wuhouensis
KEGG pathway awu00380
Organism: Acinetobacter wuhouensis (Prokaryotes > Bacteria > other Gammaproteobacteria > Acinetobacter)
Genes are placed on KEGG's reference pathway by orthology. The organism may not use every step.
Class: Metabolism > Amino acid metabolism

Reactions:
  3-Hydroxyanthranilate => Cinnavalininate. 2 3-Hydroxyanthranilate + 4 Oxygen <=> Cinnavalininate + 2 Superoxide + 2 Hydrogen peroxide + 2 H+ (R02670, EC 1.11.1.21). Catalysed by catalase-peroxidase: katG (BEN71_02800).
  (Indol-3-yl)acetamide => Indole-3-acetate. (Indol-3-yl)acetamide + H2O <=> Indole-3-acetate + Ammonia (R03096, EC 3.5.1.4). Catalysed by amidase: BEN71_09315.
  2-Oxoadipate => Glutaryl-CoA. 2-Oxoadipate + CoA + NAD+ <=> Glutaryl-CoA + CO2 + NADH + H+ (R01933, EC 1.2.1.-). Catalysed by dihydrolipoyl dehydrogenase: BEN71_03300, lpdA (BEN71_13150), lpdA (BEN71_13630); 2-oxoglutarate dehydrogenase E2 component (dihydrolipoamide succinyltransferase): BEN71_13635.
  Glutaryl-CoA => Crotonoyl-CoA. Glutaryl-CoA + Electron-transferring flavoprotein <=> Crotonoyl-CoA + Reduced electron-transferring flavoprotein + CO2 (R02488, EC 1.3.8.6). Catalysed by glutaryl-CoA dehydrogenase: BEN71_09380.
  Crotonoyl-CoA => (S)-3-Hydroxybutanoyl-CoA. (S)-3-Hydroxybutanoyl-CoA <=> Crotonoyl-CoA + H2O (R03026, EC 4.2.1.17). Catalysed by enoyl-CoA hydratase: BEN71_13040; 3-hydroxyacyl-CoA dehydrogenase / enoyl-CoA hydratase / 3-hydroxybutyryl-CoA epimerase: BEN71_15395; 3-hydroxyacyl-CoA dehydrogenase / enoyl-CoA hydratase / 3-hydroxybutyryl-CoA epimerase / enoyl-CoA isomerase: fadB (BEN71_01890).
  (S)-3-Hydroxybutanoyl-CoA => Acetoacetyl-CoA. (S)-3-Hydroxybutanoyl-CoA + NAD+ <=> Acetoacetyl-CoA + NADH + H+ (R01975, EC 1.1.1.35). Catalysed by 3-hydroxyacyl-CoA dehydrogenase / enoyl-CoA hydratase / 3-hydroxybutyryl-CoA epimerase: BEN71_15395; 3-hydroxyacyl-CoA dehydrogenase / enoyl-CoA hydratase / 3-hydroxybutyryl-CoA epimerase / enoyl-CoA isomerase: fadB.
  Acetoacetyl-CoA => Acetyl-CoA. 2 Acetyl-CoA <=> CoA + Acetoacetyl-CoA (R00238, EC 2.3.1.9). Catalysed by acetyl-CoA C-acetyltransferase: BEN71_04140, BEN71_07970, BEN71_11885, BEN71_15400.
